DTDP-L-rhamnose biosynthesis in Crenobacter luteus

Class: Carbohydrate biosynthesis. Proteins placed by automatic annotation (unreviewed entries).

Member: dTDP-4-dehydrorhamnose 3,5-epimerase (EC 5.1.3.13). Genes: AVW16_09460 (A0A161R8X7)
  dTDP-4-dehydro-6-deoxy-alpha-D-glucose = dTDP-4-dehydro-beta-L-rhamnose [RHEA:16969]
Member: dTDP-4-dehydrorhamnose reductase (EC 1.1.1.133). Genes: AVW16_09450 (A0A163CUP5)
  dTDP-beta-L-rhamnose + NADP(+) = dTDP-4-dehydro-beta-L-rhamnose + NADPH + H(+) [RHEA:21796]
